AMP biosynthesis via salvage pathway in Pyruvatibacter mobilis

Class: Purine metabolism. Proteins placed by automatic annotation (unreviewed entries).

Sub-pathway: AMP from ADP
Step 1 of 1: adenylate kinase (EC 2.7.4.3). Genes: adk (GTQ45_08125, A0A845QBQ5)
  AMP + ATP = 2 ADP [RHEA:12973]

Sub-pathway: AMP from adenine
Step 1 of 1: adenine phosphoribosyltransferase (EC 2.4.2.7). Genes: apt (GTQ45_15015, A0A845QF64)
  AMP + diphosphate = 5-phospho-alpha-D-ribose 1-diphosphate + adenine [RHEA:16609]
